Organism: Methanosphaerula palustris E1-9c, genome GCF_000021965.1 (Euryarchaeota); 4 of 15 orthologous groups of one pathway present.

- AccB, Biotin carboxyl carrier protein (COG0511): MPAL_RS05055 (WP_012617677.1, 579 aa)
- AccC, Biotin carboxylase (COG0439; EC 6.3.4.14): MPAL_RS04245 (WP_012617517.1, 351 aa)
- FabG, 3-oxoacyl-[acyl-carrier-protein] reductase (COG1028; EC 1.1.1.100): MPAL_RS07010 (WP_012618051.1, 249 aa), MPAL_RS17145 (WP_052292162.1, 73 aa)
- PaaJ, Acetyl-CoA acetyltransferase (COG0183; EC 2.3.1.9): MPAL_RS12515 (WP_012619101.1, 388 aa)
Not found in this genome: AccA (COG0825), AccD (COG0777), FabD (COG0331), FabH (COG0332), FabA (COG0764), FabI (COG0623), FabB (COG0304), FadB (COG1250), CaiD (COG1024), CaiA (COG1960), AcpP (COG0236)

Pathway or system: Fatty acids biosynthesis.
